1-deoxy-D-xylulose 5-phosphate biosynthesis in Jatropha curcas

Class: Metabolic intermediate biosynthesis. Proteins placed by automatic annotation (unreviewed entries).

Sub-pathway: 1-deoxy-D-xylulose 5-phosphate from D-glyceraldehyde 3-phosphate and pyruvate
Step 1 of 1: 1-deoxy-D-xylulose-5-phosphate synthase (EC 2.2.1.7). Genes: W8PCF7, JCGZ_18729 (A0A067KD90), JCGZ_07201 (A0A067KMX5), JCGZ_23012 (A0A067LHX1)
  D-glyceraldehyde 3-phosphate + pyruvate + H(+) = 1-deoxy-D-xylulose 5-phosphate + CO2 [RHEA:12605]

Not placed at a step:
Other members. Genes: JCGZ_02042 (A0A067L7H0), CLA1 (A0A345BSJ7)
